# Biosynthesis of unsaturated fatty acids - Photorhabdus luminescens
KEGG pathway plui01040
Organism: Photorhabdus luminescens (Prokaryotes > Bacteria > Enterobacteria > Photorhabdus)
Projected from a reference pathway through KEGG orthologs, so not all of it need apply to this organism.
Class: Metabolism > Lipid metabolism

[Reactions]
  Palmitoyl-CoA => Hexadecanoic acid. Palmitoyl-CoA + H2O <=> CoA + Hexadecanoic acid (R01274, EC 3.1.2.2, 3.1.2.20, 3.1.2.-). Catalysed by acyl-CoA thioesterase I: CE143_19055; acyl-CoA thioesterase II: CE143_19235; acyl-CoA thioesterase: CE143_12565.
